Urate degradation in Acrocephalus arundinaceus

Class: Purine metabolism. Proteins placed by automatic annotation (unreviewed entries).

Sub-pathway: (S)-allantoin from urate
Step 1 of 3: factor independent urate hydroxylase (EC 1.7.3.3). Genes: Uox (ACRARU_R04193, A0A7K7PFL1)
  urate + O2 + H2O = 5-hydroxyisourate + H2O2 [RHEA:21368]
